2-deoxy-D-ribose 1-phosphate degradation in Winogradskyella pacifica

Class: Carbohydrate degradation. Proteins placed by automatic annotation (unreviewed entries).

Sub-pathway: D-glyceraldehyde 3-phosphate and acetaldehyde from 2-deoxy-alpha-D-ribose 1-phosphate
Step 2 of 2: deoxyribose-phosphate aldolase (EC 4.1.2.4). Genes: deoC (DFQ09_108130, A0A3D9LLI1)
  2-deoxy-D-ribose 5-phosphate = D-glyceraldehyde 3-phosphate + acetaldehyde [RHEA:12821]
